Nicotinate and nicotinamide metabolism in Candidatus Ornithobacterium hominis
Subsystem of 2127028.3 (emmamglass/ProbioticsAndWomensHealth), a genome-scale metabolic model of Candidatus Ornithobacterium hominis. It holds 15 reactions and 19 genes.
The model file names no subsystems; reactions are grouped by the subsystem or pathway that their identifiers have in BiGG, VMH, KEGG or MetaCyc, so a group may be only a fragment of its pathway.
Gene identifiers with a prefix, such as ccyn:CGC48_02370, appear to be sequence matches in KEGG and can belong to other species.

1. NAD diphosphatase, EC 3.6.1.22, 3.6.1.9
   H2O + NAD -> Nicotinamide ribonucleotide + AMP + 2 H+  (cytosol)
   Genes: ccyn:CGC48_02370

2. Nicotinamide ribonucleotide phosphohydrolase, EC 3.1.3.5
   H2O + Nicotinamide ribonucleotide <-> N-Ribosylnicotinamide + Phosphate  (cytosol)
   Genes: orh:Ornrh_1617 or balt:CFN77_04650 or ori:Q785_02475 or csh:Closa_3590 or vma:VAB18032_03575 or orh:Ornrh_1489

3. N-Ribosylnicotinamide:orthophosphate ribosyltransferase, EC 2.4.2.1
   Phosphate + N-Ribosylnicotinamide <-> H+ + Nicotinamide + Ribose 1-phosphate  (cytosol)
   Genes: orh:Ornrh_2290

4. Nicotinamidase, EC 3.5.1.19, 3.5.1.4
   Nicotinamide + H2O <-> NH3 + Niacin  (cytosol)
   Genes: orh:Ornrh_1079

5. Nicotinate Phosphoribosyltransferase, EC 2.4.2.11
   PPi + Nicotinate ribonucleotide <-> PRPP + Niacin  (cytosol)
   Genes: aaxa:NCTC10138_01451 or orh:Ornrh_2087

6. Nicotinate D-ribonucleoside:orthophosphate ribosyltransferase, EC 2.4.2.1
   Nicotinate D-ribonucleoside + Phosphate <-> H+ + Niacin + Ribose 1-phosphate  (cytosol)
   Genes: orh:Ornrh_2290

7. Atp:Nicotinamide-Nucleotide Adenylyltransferase, Nucleus, EC 2.7.7.1, 2.7.7.18
   ATP + Nicotinamide ribonucleotide <-> NAD + PPi  (cytosol)
   Genes: bba:Bd3846 or orh:Ornrh_1809

8. Nicotinamide-D-ribonucleotide amidohydrolase, EC 3.5.1.42
   H2O + Nicotinamide ribonucleotide <-> NH3 + Nicotinate ribonucleotide  (cytosol)
   Genes: orh:Ornrh_1234

9. Deamino-NAD+ nucleotidohydrolase, EC 3.6.1.22, 3.6.1.9
   Deamido-NAD + H2O <-> Nicotinate ribonucleotide + AMP + 2 H+  (cytosol)
   Genes: ccyn:CGC48_02370

10. Nicotinate D-ribonucleotide phosphohydrolase, EC 3.1.3.5
   H2O + Nicotinate ribonucleotide -> Nicotinate D-ribonucleoside + Phosphate  (cytosol)
   Genes: orh:Ornrh_1617 or balt:CFN77_04650 or ori:Q785_02475 or csh:Closa_3590 or vma:VAB18032_03575 or orh:Ornrh_1489

11. Atp:Nicotinamide-Nucleotide Adenylyltransferase, Nucleus, EC 2.7.7.1, 2.7.7.18
   ATP + Nicotinate ribonucleotide -> PPi + Deamido-NAD  (cytosol)
   Genes: bba:Bd3846 or orh:Ornrh_1809

12. Nad(+) Synthetase, EC 6.3.1.5, 6.3.5.1
   ATP + NH3 + Deamido-NAD -> NAD + PPi + AMP + 2 H+  (cytosol)
   Genes: fbu:UJ101_01814

13. L-Aspartate Oxidase, EC 1.4.3.16
   O2 + L-Aspartate -> H2O2 + Iminoaspartate  (cytosol)
   Genes: elb:VO54_02892

14. Quinolinate Synthase, EC 2.5.1.72
   Glycerone-phosphate + Iminoaspartate -> 2 H2O + Phosphate + H+ + Quinolinate  (cytosol)
   Genes: saga:M5M_19155 or cnr:EB819_01135

15. Rxnbwi-19.X, EC 2.7.1.23
   ATP + NAD <-> NADP + ADP + H+  (cytosol)
   Genes: orh:Ornrh_0678

Genes: ccyn:CGC48_02370, orh:Ornrh_1617, balt:CFN77_04650, ori:Q785_02475, csh:Closa_3590, vma:VAB18032_03575, orh:Ornrh_1489, aaxa:NCTC10138_01451, orh:Ornrh_2087, elb:VO54_02892, fbu:UJ101_01814, bba:Bd3846, orh:Ornrh_1809, saga:M5M_19155, cnr:EB819_01135, orh:Ornrh_1234, orh:Ornrh_1079, orh:Ornrh_2290, orh:Ornrh_0678